# protein > synthesis > ribosomal protein > prokaryotic > chloroplast > 30S subunit > S2

Organism: Physcomitrium patens
Source: MapMan bin assignment (MapMan 3, cosmoss V1.6)

Genes assigned to this bin (1):
- Pp1s207_90V6.1

Identifier: 29.2.1.1.1.1.2
Parent bin: protein > synthesis > ribosomal protein > prokaryotic > chloroplast > 30S subunit
